AGORA2 Ruminococcus torques L2 14: Propanoate metabolism
Organism: Ruminococcus torques L2 14
3 reactions and 4 genes.

1. 2-Oxobutanoate formate lyase, EC 2.3.1.54
   2-Oxobutanoate + CoA => Formate + Propanoyl-CoA  (cytosol)
   Genes: 657313.3.peg.1340 or 657313.3.peg.585

2. Phosphate acetyltransferase, EC 2.3.1.8
   phosphate + Propanoyl-CoA => CoA + Propanoyl phosphate  (cytosol)
   Genes: 657313.3.peg.1595

3. Propionate kinase, EC 2.7.2.1
   ADP + Propanoyl phosphate <=> ATP + Propionate  (cytosol)
   Genes: 657313.3.peg.1596